A KEGG organism pathway
Organism: Streptococcus canis (Prokaryotes > Bacteria > Bacilli > Streptococcus)
Projected from a reference pathway through KEGG orthologs, so not all of it need apply to this organism.

Genes
- cypB (NCTC12191_00072): cyclophilin type peptidyl-prolyl cis-trans isomerase [K03767; EC 5.2.1.8]

The pathway described above: Viral life cycle - HIV-1 - Streptococcus canis
KEGG pathway scai03250
Class: Genetic Information Processing > Information processing in viruses
